# Pentose phosphate pathway - Tenacibaculum ovolyticum
KEGG pathway tov00030
Organism: Tenacibaculum ovolyticum (Prokaryotes > Bacteria > Bacteroidota > Tenacibaculum)
The steps and any description are KEGG's general ones. This genome's genes are matched to them by orthology.
Class: Metabolism > Carbohydrate metabolism

[Pentose phosphate pathway, non-oxidative phase, fructose-6P => ribose-5P (module M00007, complete in this genome)]
1) D-Fructose 6-phosphate + D-Glyceraldehyde 3-phosphate <=> D-Erythrose 4-phosphate + D-Xylulose 5-phosphate (R01067, EC 2.2.1.1). Catalysed by transketolase: PG911_08980, PG911_13080.
2) D-Erythrose 4-phosphate + D-Fructose 6-phosphate <=> Sedoheptulose 7-phosphate + D-Glyceraldehyde 3-phosphate. Sedoheptulose 7-phosphate + D-Glyceraldehyde 3-phosphate <=> D-Erythrose 4-phosphate + D-Fructose 6-phosphate (R08575, EC 2.2.1.2). Catalysed by transaldolase: fsa (PG911_04840).
3) Sedoheptulose 7-phosphate + D-Glyceraldehyde 3-phosphate <=> D-Ribose 5-phosphate + D-Xylulose 5-phosphate (R01641, EC 2.2.1.1). Catalysed by transketolase: PG911_08980, PG911_13080.
4) D-Xylulose 5-phosphate <=> D-Ribulose 5-phosphate. D-Ribulose 5-phosphate <=> D-Xylulose 5-phosphate (R01529, EC 5.1.3.1). Catalysed by ribulose-phosphate 3-epimerase: rpe (PG911_03080).
5) D-Ribulose 5-phosphate <=> D-Ribose 5-phosphate. D-Ribose 5-phosphate <=> D-Ribulose 5-phosphate (R01056, EC 5.3.1.6). Catalysed by ribose 5-phosphate isomerase B: rpiB (PG911_19010).

[Pentose phosphate pathway (Pentose phosphate cycle) (module M00004, partly present)]
1) beta-D-Glucose 6-phosphate => D-Glucono-1,5-lactone 6-phosphate. Reaction R02736 or R10907. No gene is listed for this step.
2) D-Glucono-1,5-lactone 6-phosphate => 6-Phospho-D-gluconate. Reaction R02035. No gene is listed for this step.
3) 6-Phospho-D-gluconate => D-Ribulose 5-phosphate. Reaction R01528 or R10221. No gene is listed for this step.
4) D-Ribulose 5-phosphate <=> D-Xylulose 5-phosphate. Reaction R01529 (rpe), as in step 4 of module M00007.
5) From the product of step 3: D-Ribulose 5-phosphate <=> D-Ribose 5-phosphate. Reaction R01056 (rpiB), as in step 5 of module M00007.
6) D-Ribose 5-phosphate + D-Xylulose 5-phosphate <=> Sedoheptulose 7-phosphate + D-Glyceraldehyde 3-phosphate. Reaction R01641 (PG911_08980, PG911_13080), as in step 3 of module M00007.
7) Sedoheptulose 7-phosphate + D-Glyceraldehyde 3-phosphate <=> D-Erythrose 4-phosphate + D-Fructose 6-phosphate. Reaction R08575 (fsa), as in step 2 of module M00007.
8) D-Erythrose 4-phosphate + D-Xylulose 5-phosphate <=> D-Fructose 6-phosphate + D-Glyceraldehyde 3-phosphate. Reaction R01067 (PG911_08980, PG911_13080), as in step 1 of module M00007.
9) D-Fructose 6-phosphate <=> alpha-D-Glucose 6-phosphate. alpha-D-Glucose 6-phosphate <=> D-Fructose 6-phosphate (R13199, EC 5.3.1.9). Catalysed by glucose-6-phosphate isomerase: pgi (PG911_00945).
10) alpha-D-Glucose 6-phosphate <=> beta-D-Glucose 6-phosphate (R02739, EC 5.3.1.9). Catalysed by glucose-6-phosphate isomerase: pgi.

[Formaldehyde assimilation, ribulose monophosphate pathway (module M00345, partly present)]
1) D-Ribulose 5-phosphate + Formaldehyde <=> D-arabino-Hex-3-ulose 6-phosphate. Reaction R05338. No gene is listed for this step.
2) D-arabino-Hex-3-ulose 6-phosphate <=> D-Fructose 6-phosphate. Reaction R05339. No gene is listed for this step.
3) D-Fructose 6-phosphate => D-Fructose 1,6-bisphosphate. ATP + D-Fructose 6-phosphate <=> ADP + D-Fructose 1,6-bisphosphate (R00756, EC 2.7.1.11). Catalysed by 6-phosphofructokinase 1: pfkA (PG911_11405).
4) D-Fructose 1,6-bisphosphate <=> D-Glyceraldehyde 3-phosphate. D-Fructose 1,6-bisphosphate <=> Glycerone phosphate + D-Glyceraldehyde 3-phosphate (R01068, EC 4.1.2.13). Catalysed by fructose-bisphosphate aldolase, class II: fbaA (PG911_15700).

[Further reactions]
D-Ribose 5-phosphate <=> 5-Phospho-alpha-D-ribose 1-diphosphate. ATP + D-Ribose 5-phosphate <=> AMP + 5-Phospho-alpha-D-ribose 1-diphosphate (R01049, EC 2.7.6.1). Catalysed by ribose-phosphate pyrophosphokinase: PG911_00460, PG911_15015.
D-Fructose 1,6-bisphosphate => D-Fructose 6-phosphate. D-Fructose 1,6-bisphosphate + H2O <=> D-Fructose 6-phosphate + Orthophosphate (R00762, EC 3.1.3.11). Catalysed by fructose-1,6-bisphosphatase I: fbp (PG911_18065).
alpha-D-Glucose 6-phosphate <=> beta-D-Fructose 6-phosphate (R02740, EC 5.3.1.9). Catalysed by glucose-6-phosphate isomerase: pgi.
alpha-D-Ribose 1-phosphate <=> D-Ribose 5-phosphate (R01057, EC 5.4.2.2). Catalysed by phosphoglucomutase: PG911_09935.
2-Deoxy-D-ribose 5-phosphate <=> D-Glyceraldehyde 3-phosphate. 2-Deoxy-D-ribose 5-phosphate <=> D-Glyceraldehyde 3-phosphate + Acetaldehyde (R01066, EC 4.1.2.4). Catalysed by deoxyribose-phosphate aldolase: deoC (PG911_14725).

[Modules complete in this genome]
PRPP biosynthesis, ribose-5P => PRPP (M00005)
Pentose phosphate pathway, non-oxidative phase, fructose-6P => ribose-5P (M00007)
